2341083.3 (emmamglass/ProbioticsAndWomensHealth): D-Alanine metabolism
Organism: Mycobacterium innocens
3 reactions and 5 genes.
The model file names no subsystems; reactions are grouped by the subsystem or pathway that their identifiers have in BiGG, VMH, KEGG or MetaCyc, so a group may be only a fragment of its pathway.
Gene identifiers with a prefix, such as cbq:AL705_02610, appear to be sequence matches in KEGG and can belong to other species.

1. ALAR (rxn38030_c), EC 5.1.1.1
   L-Alanine <-> D-Alanine  (cytosol)
   Genes: cbq:AL705_02610 or mkn:MKAN_20155 or rrs:RoseRS_2559

2. ALAALAr (rxn38070_c), EC 6.3.2.4
   2 D-Alanine + ATP -> ADP + Phosphate + H+ + Ala-Ala  (cytosol)
   Genes: mkn:MKAN_23655

3. D-Alanine:poly(ribitol phosphate) ligase (AMP-forming) (rxn06227_c), EC 6.1.1.13
   (Ribitol phosphate)n + ATP + D-Alanine <-> O-D-Alanyl-poly(ribitol phosphate) + PPi + AMP + H+  (cytosol)
   Genes: mxe:MYXE_01280